ATF7IP2
Organism: Homo sapiens

Predicted complexes listed under this subunit:
- ATF7IP2, STRA6 [hu.MAP3]
- NR1D1, NR1D2, ATF7IP2, STRA6 [hu.MAP3]